One subsystem of EMBL GEMs Sinorhizobium medicae WSM419, a genome-scale metabolic model of Sinorhizobium medicae WSM419: 6 reactions and 14 genes.
The model file names no subsystems; reactions are grouped by the subsystem or pathway that their identifiers have in BiGG, VMH, KEGG or MetaCyc, so a group may be only a fragment of its pathway.

reaction | equation | compartment | EC | gene rule | PMID
Alanine racemase | L-Alanine <-> D-Alanine | cytosol | 5.1.1.1 | YP_001326421.1 | -
D-Amino acid dehydrogenase | D-Alanine + Flavin adenine dinucleotide oxidized + H2O -> Flavin adenine dinucleotide reduced + Ammonium + Pyruvate | cytosol | 1.4.99.1 | YP_001327761.1 | -
L-alanine transaminase | 2-Oxoglutarate + L-Alanine <-> L-Glutamate + Pyruvate | cytosol | 2.6.1.2 | YP_001325861.1 or YP_001327134.1 | -
Aspartate transaminase | 2-Oxoglutarate + L-Aspartate <-> L-Glutamate + Oxaloacetate | cytosol | 2.6.1.1 | YP_001313591.1 or YP_001325861.1 or YP_001325872.1 or YP_001327643.1 or YP_001327900.1 or YP_001328079.1 or YP_001328819.1 or YP_001329162.1 | -
Asparagine synthase (glutamine-hydrolysing) | L-Aspartate + ATP + L-Glutamine + H2O -> AMP + L-Asparagine + L-Glutamate + H+ + Diphosphate | cytosol | 6.3.5.4 | YP_001312388.1 or YP_001313072.1 | -
L-aspartate oxidase | L-Aspartate + H2O + O2 -> Hydrogen peroxide + Ammonium + Oxaloacetate | cytosol | 1.4.3.2 | YP_001326391.1 | -

Subsystem: Alanine and Aspartate Metabolism